One subsystem of KBase model GCF_001652565.1, a genome-scale metabolic model of Shinella sp. HZN7: 8 reactions and 14 genes.
The model file names no subsystems; reactions are grouped by the subsystem or pathway that their identifiers have in BiGG, VMH, KEGG or MetaCyc, so a group may be only a fragment of its pathway.

1. 2-Methyl-3-oxopropanoate:NAD+ oxidoreductase (CoA-propanoylating), EC 1.2.1.27
   NAD + CoA + 3-Oxo-2-methylpropanoate <=> NADH + CO2 + Propionyl-CoA  (cytosol)
   Genes: shn_RS01955
   KEGG R00922

2. propanoyl-CoA:phosphate propanoyltransferase, EC 2.3.1.-, 2.3.1.222, 2.3.1.8
   Phosphate + Propionyl-CoA <=> CoA + Propionyl phosphate  (cytosol)
   Genes: shn_RS22900 and shn_RS17170 and shn_RS22095 and shn_RS20495
   KEGG R00921

3. ATP:propanoate phosphotransferase, EC 2.7.2.1, 2.7.2.15
   ATP + Propionate <=> ADP + Propionyl phosphate  (cytosol)
   Genes: shn_RS30020 and shn_RS20500 and shn_RS22090
   KEGG R01353

4. Propanoate:CoA ligase (ADP-forming), EC 6.2.1.13
   ATP + CoA + Propionate <=> ADP + Phosphate + Propionyl-CoA  (cytosol)
   Genes: shn_RS19870 and shn_RS19880 and shn_RS18415
   KEGG R00920

5. glycerone-phosphate phosphate-lyase (methylglyoxal-forming), EC 4.2.3.3
   Glycerone-phosphate => Phosphate + 2-Oxopropanal  (cytosol)
   Genes: shn_RS21175
   KEGG R01016

6. ATP:propanoate adenylyltransferase, EC 6.2.1.1, 6.2.1.17
   PPi + Propionyladenylate => ATP + Propionate  (cytosol)
   Genes: shn_RS19870 and shn_RS19880 and shn_RS18415
   KEGG R01354

7. Propionyladenylate:CoA propionyltransferase, EC 6.2.1.1, 6.2.1.17
   CoA + Propionyladenylate => AMP + H+ + Propionyl-CoA  (cytosol)
   Genes: shn_RS19870 and shn_RS19880 and shn_RS18415
   KEGG R00926

8. Acetoacetyl-CoA:acetate CoA-transferase, EC 2.8.3.-, 2.8.3.8
   Acetate + Acetoacetyl-CoA <=> Acetyl-CoA + Acetoacetate  (cytosol)
   Genes: shn_RS15895 and shn_RS02835
   KEGG R01359

Genes: shn_RS01955, shn_RS21175, shn_RS22900, shn_RS17170, shn_RS22095, shn_RS20495, shn_RS19870, shn_RS19880, shn_RS18415, shn_RS30020, shn_RS20500, shn_RS22090, shn_RS15895, shn_RS02835

Subsystem: Propanoate metabolism